# Phenylalanine metabolism - Apteryx mantelli mantelli (North Island brown kiwi)
KEGG pathway aam00360
Organism: Apteryx mantelli mantelli (North Island brown kiwi) (Eukaryotes > Animals > Birds > Palaeognathae)
Genes are placed on KEGG's reference pathway by orthology. The organism may not use every step.
Class: Metabolism > Amino acid metabolism

[Reactions]
  Phenylpyruvate <=> L-Phenylalanine. L-Phenylalanine + 2-Oxoglutarate <=> Phenylpyruvate + L-Glutamate (R00694, EC 2.6.1.1, 2.6.1.5). Catalysed by tyrosine aminotransferase: TAT (106498813); aspartate aminotransferase, cytoplasmic: GOT1 (106494692); aspartate aminotransferase, mitochondrial: 106489383, 106489394.
  Phenylpyruvate => 2-Hydroxyphenylacetate. Phenylpyruvate + Oxygen <=> 2-Hydroxyphenylacetate + CO2 (R01372, EC 1.13.11.27). Catalysed by 4-hydroxyphenylpyruvate dioxygenase: HPD (106495667).
  Phenylacetaldehyde <=> Phenylacetic acid. Phenylacetaldehyde + NAD+ + H2O <=> Phenylacetic acid + NADH + H+ (R02536, EC 1.2.1.5). Catalysed by aldehyde dehydrogenase (NAD(P)+): ALDH3B1 (106487924), 106487925, 106487939.
  Phenylacetaldehyde <=> Phenylacetic acid. Phenylacetaldehyde + NADP+ + H2O <=> Phenylacetic acid + NADPH + H+ (R02537, EC 1.2.1.5). Catalysed by aldehyde dehydrogenase (NAD(P)+): ALDH3B1, 106487925, 106487939.
  Phenylpyruvate <=> 2-Hydroxy-3-phenylpropenoate (R01378, EC 5.3.2.1). Catalysed by phenylpyruvate tautomerase: 106486278, 106486297.
  L-Phenylalanine => Phenylpyruvate. L-Phenylalanine + H2O + Oxygen <=> Phenylpyruvate + Ammonia + Hydrogen peroxide (R00689, EC 1.4.3.2). Catalysed by L-amino-acid oxidase: IL4I1 (106482065).
  L-Phenylalanine => Phenethylamine. L-Phenylalanine <=> Phenethylamine + CO2 (R00699, EC 4.1.1.28). Catalysed by aromatic-L-amino-acid/L-tryptophan decarboxylase: DDC (106492855).
  Phenethylamine <=> Phenylacetaldehyde. Phenethylamine + Oxygen + H2O <=> Phenylacetaldehyde + Ammonia + Hydrogen peroxide (R02613, EC 1.4.3.21, 1.4.3.4). Catalysed by monoamine oxidase: MAOB (106483688), 106483689; primary-amine oxidase: 106491791.
  L-Phenylalanine => L-Tyrosine. Tetrahydrobiopterin + L-Phenylalanine + Oxygen <=> Dihydrobiopterin + L-Tyrosine + H2O (R01795, EC 1.14.16.1). Catalysed by phenylalanine-4-hydroxylase: PAH (106488436).

[Compounds on the reference map, across all species]
Pyruvate; Acetyl-CoA; Succinate; L-Phenylalanine; L-Tyrosine; Acetaldehyde; Succinyl-CoA; Fumarate; Phenylpyruvate; trans-Cinnamate; Benzoyl-CoA; Phenylacetyl-CoA; 2-Hydroxy-2,4-pentadienoate; Phenylacetaldehyde; 4-Hydroxyphenylacetate; 3-(2-Hydroxyphenyl)propanoate; trans-2-Hydroxycinnamate; alpha-Oxo-benzeneacetic acid; 3-Oxoadipyl-CoA; D-Phenylalanine; 2-Phenylacetamide; 2-Hydroxy-3-phenylpropenoate; N-Acetyl-L-phenylalanine; 4-Hydroxy-2-oxopentanoate; 3-(2,3-Dihydroxyphenyl)propanoate; Phenylacetylglutamine; 2-Hydroxy-6-oxonona-2,4-diene-1,9-dioate; Phenethylamine; 3-Hydroxyphenylacetate; Phenylacetylglycine; Phenyllactate; Phenylpropanoate; 2-Hydroxyphenylacetate; Phenylethyl alcohol; 2,6-Dihydroxyphenylacetate; Phenylacetic acid; 3-(3-Hydroxyphenyl)propanoic acid; cis-3-(Carboxy-ethyl)-3,5-cyclo-hexadiene-1,2-diol; trans-3-Hydroxycinnamate; cis-3-(3-Carboxyethenyl)-3,5-cyclohexadiene-1,2-diol; trans-2,3-Dihydroxycinnamate; 2-Hydroxy-6-ketononatrienedioate; 5-Carboxy-2-pentenoyl-CoA; (3S)-3-Hydroxyadipyl-CoA; Phenylglyoxylyl-CoA; 3-Oxo-5,6-dehydrosuberyl-CoA; 3-Oxo-5,6-dehydrosuberyl-CoA semialdehyde; 2-Oxepin-2(3H)-ylideneacetyl-CoA; 2-(1,2-Epoxy-1,2-dihydrophenyl)acetyl-CoA

[Related pathways]
  Glycolysis / Gluconeogenesis; Citrate cycle (TCA cycle); Tyrosine metabolism; Phenylalanine, tyrosine and tryptophan biosynthesis
